Organism: Gemmatimonas aurantiaca T-27. Proteins placed by automatic annotation (unreviewed entries).

Sub-pathway: phosphatidylethanolamine from CDP-diacylglycerol
Step 2 of 2: phosphatidylserine decarboxylase (EC 4.1.1.65). Genes: psd (GAU_1733, C1A3V0)
  a 1,2-diacyl-sn-glycero-3-phospho-L-serine + H(+) = a 1,2-diacyl-sn-glycero-3-phosphoethanolamine + CO2 [RHEA:20828]

Pathway: phosphatidylethanolamine biosynthesis (phospholipid metabolism) in Gemmatimonas aurantiaca T-27.
